Lipid metabolism > lipid degradation > phospholipase activities > phospholipase A1 activities > phosphatidylglycerol lipase (PLIP1)
Brassica rapa, MapMan bin assignment (PLAZA 5.0)

Identifier: 5.7.2.1.3
Parent bin: Lipid metabolism > lipid degradation > phospholipase activities > phospholipase A1 activities

Genes assigned to this bin (4):
BraA04t15814Z, BraA08t35658Z, BraA09t40859Z, BraA09t42202Z
